RNA biosynthesis > RNA polymerase II-dependent transcription > transcription co-activation > MEDIATOR complex > middle module
Magnolia biondii, MapMan bin assignment (PLAZA 5.0)

Identifier: 15.3.4.4.2
Parent bin: RNA biosynthesis > RNA polymerase II-dependent transcription > transcription co-activation > MEDIATOR complex
Child terms with annotated genes: RNA biosynthesis > RNA polymerase II-dependent transcription > transcription co-activation > MEDIATOR complex > middle module > component MED4 (1); RNA biosynthesis > RNA polymerase II-dependent transcription > transcription co-activation > MEDIATOR complex > middle module > component MED7 (1); RNA biosynthesis > RNA polymerase II-dependent transcription > transcription co-activation > MEDIATOR complex > middle module > component MED10 (1); RNA biosynthesis > RNA polymerase II-dependent transcription > transcription co-activation > MEDIATOR complex > middle module > component MED21 (1); RNA biosynthesis > RNA polymerase II-dependent transcription > transcription co-activation > MEDIATOR complex > middle module > component MED31 (1)

RNA biosynthesis > RNA polymerase II-dependent transcription > transcription co-activation > MEDIATOR complex > middle module > component MED4 (1):
- MBI18_g25517_MAGBIO

RNA biosynthesis > RNA polymerase II-dependent transcription > transcription co-activation > MEDIATOR complex > middle module > component MED7 (1):
MBI18_g03872_MAGBIO

RNA biosynthesis > RNA polymerase II-dependent transcription > transcription co-activation > MEDIATOR complex > middle module > component MED10 (1):
- MBI04_g25309_MAGBIO

RNA biosynthesis > RNA polymerase II-dependent transcription > transcription co-activation > MEDIATOR complex > middle module > component MED21 (1):
MBI16_g31789_MAGBIO

RNA biosynthesis > RNA polymerase II-dependent transcription > transcription co-activation > MEDIATOR complex > middle module > component MED31 (1):
- MBI04_g13855_MAGBIO
